# Bacterial secretion system - Auritidibacter ignavus
KEGG pathway aig03070
Organism: Auritidibacter ignavus (Prokaryotes > Bacteria > Actinomycetota > Auritidibacter)
Derived from the reference map by orthology, which does not show that the pathway is active here.
Only part of this genome's gene assignments is listed here.
Class: Environmental Information Processing > Membrane transport

Gram-negative bacteria secrete a wide range of proteins whose functions include biogenesis of organelles, such as pilli and flagella, nutrient acquisition, virulence, and efflux of drugs and other toxins. Six distinct secretion systems have been shown to mediate protein export through the inner and outer membranes of Gram-negative bacteria. These pathways are highly conserved throughout the Gram-negative bacterial species. In Gram-positive bacteria, secreted proteins are commonly translocated across the single membrane by the Sec pathway or the two-arginine (Tat) pathway.

## Genes
secA (QDX25_00620): preprotein translocase subunit SecA [K03070; EC 7.4.2.8]
secD (QDX25_03800): preprotein translocase subunit SecD [K03072]
secE (QDX25_12205): preprotein translocase subunit SecE [K03073]
secF (QDX25_03795): preprotein translocase subunit SecF [K03074]
secG (QDX25_02620): preprotein translocase subunit SecG [K03075]
secY (QDX25_12390): preprotein translocase subunit SecY [K03076]
ffh (QDX25_01470): signal recognition particle protein [K03106; EC 3.6.5.4]
ftsY (QDX25_01460): fused signal recognition particle receptor [K03110]
tatA (QDX25_02950): sec-independent protein translocase protein TatA [K03116]
tatC (QDX25_02955): sec-independent protein translocase protein TatC [K03118]
yajC (QDX25_03805): preprotein translocase subunit YajC [K03210]
yidC (QDX25_09475): YidC/Oxa1 family membrane protein insertase [K03217]
